Thymidylate biosynthesis in Methylacidiphilum kamchatkense Kam1

Genome GCF_007475525.1 (Verrucomicrobiota); 5 of 7 orthologous groups present.

- NrdD, Anaerobic ribonucleoside-triphosphate reductase (COG1328; EC 1.1.98.6): kam1_RS03505 (WP_039721101.1, 611 aa), kam1_RS05060 (WP_244946179.1, 943 aa)
- Dcd, dCTP deaminase (COG0717; EC 3.5.4.13): kam1_RS00370 (WP_039721603.1, 189 aa)
- Dut2, Dimeric dUTPase (COG4508; EC 3.6.1.23): kam1_RS09545 (WP_009061692.1, 126 aa)
- ThyA, Thymidylate synthase (COG0207; EC 2.1.1.45): kam1_RS00590 (WP_039722176.1, 264 aa)
- Tmk, Thymidylate kinase (COG0125; EC 2.7.4.9): kam1_RS03325 (WP_039721130.1, 213 aa)
Not found in this genome: Dut (COG0756), ThyX (COG1351)
